CRISPR-Cas system in Ruania alkalisoli RN3S43

Genome GCF_014960965.1 (Actinomycetota); 1 of 46 orthologous groups present.

- Csa3, CRISPR-associated protein Csa3, CARF domain (COG3415): IM660_RS12490 (WP_281389338.1, 623 aa)
Not found in this genome: Cas3 (COG1203), Csm5 (COG1332), Cmr4 (COG1336), Csm3 (COG1337), Cas2 (COG1343), Cas10 (COG1353), Cmr1 (COG1367), Csm2 (COG1421), Cas4 (COG1468), Csx1 (COG1517), Cas1 (COG1518), Csm4 (COG1567), Cas6 (COG1583), Cmr6 (COG1604), Cas5 (COG1688), Cmr3 (COG1769), Cas7 (COG1857), Cas3 (COG2254), Cmr5 (COG3337), Cas9 (COG3513), Cas7 (COG3649), Csm6 (COG4006), Cas4 (COG4343), Cas6a (COG5551), Cas10d (COG5930), Cas12a (COG5931), Cas3f (COG5932), Cas5f (COG5933), Cas6e (COG5934), Cas6f (COG5935), Cas7f (COG5936), Cas8a4 (COG5937), Cas8b1 (COG5938), Cas8b2 (COG5939), Cas8b3 (COG5940), Cas8c (COG5941), Cas8e (COG5942), Cas8f (COG5943), Cas8g1 (COG5944), Csb1gr7 (COG5945), Csb5gr5 (COG5946), Csc1gr5 (COG5947), Csc2gr7 (COG5948), Cse2gr11 (COG5949), Csx10gr5 (COG5950)
